Fatty acid biosynthesis - Mannheimia sp. USDA-ARS-USMARC-1261
KEGG pathway mvr00061
Organism: Mannheimia sp. USDA-ARS-USMARC-1261 (Prokaryotes > Bacteria > other Gammaproteobacteria > Mannheimia)
The steps and any description are KEGG's general ones. This genome's genes are matched to them by orthology.
Class: Metabolism > Lipid metabolism

Fatty acid biosynthesis, elongation (module M00083, complete in this genome):
1) Acetyl-[acyl-carrier protein] + Malonyl-[acyl-carrier protein] => Acetoacetyl-[acp]. Acetyl-[acyl-carrier protein] + Malonyl-[acyl-carrier protein] <=> Acetoacetyl-[acp] + CO2 + Acyl-carrier protein (R04355, EC 2.3.1.41). Catalysed by 3-oxoacyl-[acyl-carrier-protein] synthase I: X781_5730.
2) Acetoacetyl-[acp] <=> (3R)-3-Hydroxybutanoyl-[acyl-carrier protein]. (3R)-3-Hydroxybutanoyl-[acyl-carrier protein] + NADP+ <=> Acetoacetyl-[acp] + NADPH + H+ (R04533, EC 1.1.1.100). Catalysed by 3-oxoacyl-[acyl-carrier protein] reductase: X781_21070.
3) (3R)-3-Hydroxybutanoyl-[acyl-carrier protein] <=> But-2-enoyl-[acyl-carrier protein]. (3R)-3-Hydroxybutanoyl-[acyl-carrier protein] <=> But-2-enoyl-[acyl-carrier protein] + H2O (R04428, EC 4.2.1.59). Catalysed by 3-hydroxyacyl-[acyl-carrier protein] dehydratase / trans-2-decenoyl-[acyl-carrier protein] isomerase: X781_21660; 3-hydroxyacyl-[acyl-carrier-protein] dehydratase: X781_14270.
4) But-2-enoyl-[acyl-carrier protein] <=> Butyryl-[acp]. Butyryl-[acp] + NAD+ <=> But-2-enoyl-[acyl-carrier protein] + NADH + H+ (R04429, EC 1.3.1.9). Catalysed by enoyl-[acyl-carrier protein] reductase I: X781_11320. Alternatively: Butyryl-[acp] + NADP+ <=> But-2-enoyl-[acyl-carrier protein] + NADPH + H+ (R04430, EC 1.3.1.10). Catalysed by enoyl-[acyl-carrier protein] reductase I: X781_11320.
5) Butyryl-[acp] + Malonyl-[acyl-carrier protein] => 3-Oxohexanoyl-[acp]. Butyryl-[acp] + Malonyl-[acyl-carrier protein] <=> 3-Oxohexanoyl-[acp] + CO2 + Acyl-carrier protein (R04952, EC 2.3.1.41). Catalysed by 3-oxoacyl-[acyl-carrier-protein] synthase I: X781_5730.
6) 3-Oxohexanoyl-[acp] <=> (3R)-3-Hydroxyhexanoyl-[acyl-carrier protein]. (3R)-3-Hydroxyhexanoyl-[acyl-carrier protein] + NADP+ <=> 3-Oxohexanoyl-[acp] + NADPH + H+ (R04953, EC 1.1.1.100). Catalysed by 3-oxoacyl-[acyl-carrier protein] reductase: X781_21070.
7) (3R)-3-Hydroxyhexanoyl-[acyl-carrier protein] <=> trans-Hex-2-enoyl-[acp]. (3R)-3-Hydroxyhexanoyl-[acyl-carrier protein] <=> trans-Hex-2-enoyl-[acp] + H2O (R04954, EC 4.2.1.59). Catalysed by 3-hydroxyacyl-[acyl-carrier protein] dehydratase / trans-2-decenoyl-[acyl-carrier protein] isomerase: X781_21660; 3-hydroxyacyl-[acyl-carrier-protein] dehydratase: X781_14270.
8) trans-Hex-2-enoyl-[acp] <=> Hexanoyl-[acp]. Hexanoyl-[acp] + NAD+ <=> trans-Hex-2-enoyl-[acp] + NADH + H+ (R04955, EC 1.3.1.9). Catalysed by enoyl-[acyl-carrier protein] reductase I: X781_11320. Alternatively: Hexanoyl-[acp] + NADP+ <=> trans-Hex-2-enoyl-[acp] + NADPH + H+ (R04956, EC 1.3.1.10). Catalysed by enoyl-[acyl-carrier protein] reductase I: X781_11320.
9) Hexanoyl-[acp] + Malonyl-[acyl-carrier protein] => 3-Oxooctanoyl-[acp]. Hexanoyl-[acp] + Malonyl-[acyl-carrier protein] <=> 3-Oxooctanoyl-[acp] + CO2 + Acyl-carrier protein (R04957, EC 2.3.1.41). Catalysed by 3-oxoacyl-[acyl-carrier-protein] synthase I: X781_5730.
10) 3-Oxooctanoyl-[acp] <=> (3R)-3-Hydroxyoctanoyl-[acyl-carrier protein]. (3R)-3-Hydroxyoctanoyl-[acyl-carrier protein] + NADP+ <=> 3-Oxooctanoyl-[acp] + NADPH + H+ (R04536, EC 1.1.1.100). Catalysed by 3-oxoacyl-[acyl-carrier protein] reductase: X781_21070.
11) (3R)-3-Hydroxyoctanoyl-[acyl-carrier protein] <=> trans-Oct-2-enoyl-[acp]. (3R)-3-Hydroxyoctanoyl-[acyl-carrier protein] <=> trans-Oct-2-enoyl-[acp] + H2O (R04537, EC 4.2.1.59). Catalysed by 3-hydroxyacyl-[acyl-carrier protein] dehydratase / trans-2-decenoyl-[acyl-carrier protein] isomerase: X781_21660; 3-hydroxyacyl-[acyl-carrier-protein] dehydratase: X781_14270.
12) trans-Oct-2-enoyl-[acp] <=> Octanoyl-[acp]. Octanoyl-[acp] + NAD+ <=> trans-Oct-2-enoyl-[acp] + NADH + H+ (R04958, EC 1.3.1.9). Catalysed by enoyl-[acyl-carrier protein] reductase I: X781_11320. Alternatively: Octanoyl-[acp] + NADP+ <=> trans-Oct-2-enoyl-[acp] + NADPH + H+ (R04959, EC 1.3.1.10). Catalysed by enoyl-[acyl-carrier protein] reductase I: X781_11320.
13) Octanoyl-[acp] + Malonyl-[acyl-carrier protein] => 3-Oxodecanoyl-[acp]. Octanoyl-[acp] + Malonyl-[acyl-carrier protein] <=> 3-Oxodecanoyl-[acp] + CO2 + Acyl-carrier protein (R04960, EC 2.3.1.41). Catalysed by 3-oxoacyl-[acyl-carrier-protein] synthase I: X781_5730.
14) 3-Oxodecanoyl-[acp] <=> (3R)-3-Hydroxydecanoyl-[acyl-carrier protein]. (3R)-3-Hydroxydecanoyl-[acyl-carrier protein] + NADP+ <=> 3-Oxodecanoyl-[acp] + NADPH (R04534, EC 1.1.1.100). Catalysed by 3-oxoacyl-[acyl-carrier protein] reductase: X781_21070.
15) (3R)-3-Hydroxydecanoyl-[acyl-carrier protein] <=> trans-Dec-2-enoyl-[acp]. (3R)-3-Hydroxydecanoyl-[acyl-carrier protein] <=> trans-Dec-2-enoyl-[acp] + H2O (R04535, EC 4.2.1.59). Catalysed by 3-hydroxyacyl-[acyl-carrier protein] dehydratase / trans-2-decenoyl-[acyl-carrier protein] isomerase: X781_21660; 3-hydroxyacyl-[acyl-carrier-protein] dehydratase: X781_14270.
16) trans-Dec-2-enoyl-[acp] <=> Decanoyl-[acp]. Decanoyl-[acp] + NAD+ <=> trans-Dec-2-enoyl-[acp] + NADH + H+ (R04961, EC 1.3.1.9). Catalysed by enoyl-[acyl-carrier protein] reductase I: X781_11320. Alternatively: Decanoyl-[acp] + NADP+ <=> trans-Dec-2-enoyl-[acp] + NADPH + H+ (R04962, EC 1.3.1.10). Catalysed by enoyl-[acyl-carrier protein] reductase I: X781_11320.
17) Decanoyl-[acp] + Malonyl-[acyl-carrier protein] => 3-Oxododecanoyl-[acp]. Decanoyl-[acp] + Malonyl-[acyl-carrier protein] <=> 3-Oxododecanoyl-[acp] + CO2 + Acyl-carrier protein (R04963, EC 2.3.1.41). Catalysed by 3-oxoacyl-[acyl-carrier-protein] synthase I: X781_5730.
18) 3-Oxododecanoyl-[acp] <=> (3R)-3-Hydroxydodecanoyl-[acyl-carrier protein]. (3R)-3-Hydroxydodecanoyl-[acyl-carrier protein] + NADP+ <=> 3-Oxododecanoyl-[acp] + NADPH + H+ (R04964, EC 1.1.1.100). Catalysed by 3-oxoacyl-[acyl-carrier protein] reductase: X781_21070.
19) (3R)-3-Hydroxydodecanoyl-[acyl-carrier protein] <=> trans-Dodec-2-enoyl-[acp]. (3R)-3-Hydroxydodecanoyl-[acyl-carrier protein] <=> trans-Dodec-2-enoyl-[acp] + H2O (R04965, EC 4.2.1.59). Catalysed by 3-hydroxyacyl-[acyl-carrier protein] dehydratase / trans-2-decenoyl-[acyl-carrier protein] isomerase: X781_21660; 3-hydroxyacyl-[acyl-carrier-protein] dehydratase: X781_14270.
20) trans-Dodec-2-enoyl-[acp] <=> Dodecanoyl-[acyl-carrier protein]. Dodecanoyl-[acyl-carrier protein] + NAD+ <=> trans-Dodec-2-enoyl-[acp] + NADH + H+ (R04724, EC 1.3.1.9). Catalysed by enoyl-[acyl-carrier protein] reductase I: X781_11320. Alternatively: Dodecanoyl-[acyl-carrier protein] + NADP+ <=> trans-Dodec-2-enoyl-[acp] + NADPH + H+ (R04725, EC 1.3.1.10). Catalysed by enoyl-[acyl-carrier protein] reductase I: X781_11320.
21) Dodecanoyl-[acyl-carrier protein] + Malonyl-[acyl-carrier protein] => 3-Oxotetradecanoyl-[acp]. Dodecanoyl-[acyl-carrier protein] + Malonyl-[acyl-carrier protein] <=> 3-Oxotetradecanoyl-[acp] + CO2 + Acyl-carrier protein (R04726, EC 2.3.1.41). Catalysed by 3-oxoacyl-[acyl-carrier-protein] synthase I: X781_5730.
22) 3-Oxotetradecanoyl-[acp] <=> (3R)-3-Hydroxytetradecanoyl-[acyl-carrier protein]. (3R)-3-Hydroxytetradecanoyl-[acyl-carrier protein] + NADP+ <=> 3-Oxotetradecanoyl-[acp] + NADPH + H+ (R04566, EC 1.1.1.100). Catalysed by 3-oxoacyl-[acyl-carrier protein] reductase: X781_21070.
23) (3R)-3-Hydroxytetradecanoyl-[acyl-carrier protein] <=> trans-Tetradec-2-enoyl-[acp]. (3R)-3-Hydroxytetradecanoyl-[acyl-carrier protein] <=> trans-Tetradec-2-enoyl-[acp] + H2O (R04568, EC 4.2.1.59). Catalysed by 3-hydroxyacyl-[acyl-carrier protein] dehydratase / trans-2-decenoyl-[acyl-carrier protein] isomerase: X781_21660; 3-hydroxyacyl-[acyl-carrier-protein] dehydratase: X781_14270.
24) trans-Tetradec-2-enoyl-[acp] <=> Tetradecanoyl-[acp]. Tetradecanoyl-[acp] + NAD+ <=> trans-Tetradec-2-enoyl-[acp] + NADH + H+ (R04966, EC 1.3.1.9). Catalysed by enoyl-[acyl-carrier protein] reductase I: X781_11320. Alternatively: Tetradecanoyl-[acp] + NADP+ <=> trans-Tetradec-2-enoyl-[acp] + NADPH + H+ (R04967, EC 1.3.1.10). Catalysed by enoyl-[acyl-carrier protein] reductase I: X781_11320.
25) Tetradecanoyl-[acp] + Malonyl-[acyl-carrier protein] => 3-Oxohexadecanoyl-[acp]. Tetradecanoyl-[acp] + Malonyl-[acyl-carrier protein] <=> 3-Oxohexadecanoyl-[acp] + CO2 + Acyl-carrier protein (R04968, EC 2.3.1.41). Catalysed by 3-oxoacyl-[acyl-carrier-protein] synthase I: X781_5730.
26) 3-Oxohexadecanoyl-[acp] <=> (3R)-3-Hydroxypalmitoyl-[acyl-carrier protein]. (3R)-3-Hydroxypalmitoyl-[acyl-carrier protein] + NADP+ <=> 3-Oxohexadecanoyl-[acp] + NADPH + H+ (R04543, EC 1.1.1.100). Catalysed by 3-oxoacyl-[acyl-carrier protein] reductase: X781_21070.
27) (3R)-3-Hydroxypalmitoyl-[acyl-carrier protein] <=> trans-Hexadec-2-enoyl-[acp]. (3R)-3-Hydroxypalmitoyl-[acyl-carrier protein] <=> trans-Hexadec-2-enoyl-[acp] + H2O (R04544, EC 4.2.1.59). Catalysed by 3-hydroxyacyl-[acyl-carrier protein] dehydratase / trans-2-decenoyl-[acyl-carrier protein] isomerase: X781_21660; 3-hydroxyacyl-[acyl-carrier-protein] dehydratase: X781_14270.
28) trans-Hexadec-2-enoyl-[acp] <=> Hexadecanoyl-[acp]. Hexadecanoyl-[acp] + NAD+ <=> trans-Hexadec-2-enoyl-[acp] + NADH + H+ (R04969, EC 1.3.1.9). Catalysed by enoyl-[acyl-carrier protein] reductase I: X781_11320. Alternatively: Hexadecanoyl-[acp] + NADP+ <=> trans-Hexadec-2-enoyl-[acp] + NADPH + H+ (R04970, EC 1.3.1.10). Catalysed by enoyl-[acyl-carrier protein] reductase I: X781_11320.

Fatty acid biosynthesis, initiation (module M00082, complete in this genome):
1) Acetyl-CoA <=> Malonyl-CoA. ATP + Acetyl-CoA + HCO3- <=> ADP + Orthophosphate + Malonyl-CoA (R00742, EC 6.4.1.2). Catalysed by acetyl-CoA carboxylase, biotin carboxylase subunit: X781_22320; acetyl-CoA carboxylase carboxyl transferase subunit alpha: X781_21760; acetyl-CoA carboxylase carboxyl transferase subunit beta: X781_11940; acetyl-CoA carboxylase biotin carboxyl carrier protein: X781_22310.
2) Malonyl-CoA => Malonyl-[acyl-carrier protein]. Malonyl-CoA + Acyl-carrier protein <=> CoA + Malonyl-[acyl-carrier protein] (R01626, EC 2.3.1.39). Catalysed by [acyl-carrier-protein] S-malonyltransferase: X781_21050.
3) From the substrate of step 1: Acetyl-CoA => Acetyl-[acyl-carrier protein]. Reaction R01624. No gene is listed for this step.
4) Acetyl-[acyl-carrier protein] + Malonyl-[acyl-carrier protein] => Acetoacetyl-[acp]. Reaction R04355 (X781_5730), as in step 1 of module M00083.
Alternative to steps 3-4: Acetyl-CoA + Malonyl-[acyl-carrier protein] => Acetoacetyl-[acp]. Acetyl-CoA + Malonyl-[acyl-carrier protein] <=> Acetoacetyl-[acp] + CoA + CO2 (R10707, EC 2.3.1.180). Catalysed by 3-oxoacyl-[acyl-carrier-protein] synthase III: X781_3180.

Further reactions:
Hexadecanoic acid => Palmitoyl-CoA. ATP + Hexadecanoic acid + CoA <=> AMP + Palmitoyl-CoA + Diphosphate (R01280, EC 6.2.1.3). Catalysed by long-chain-fatty-acid---CoA ligase: X781_15070, X781_5780.
Acyl-[acyl-carrier protein] + Malonyl-[acyl-carrier protein] => 3-Oxoacyl-[acyl-carrier protein]. Acyl-[acyl-carrier protein] + Malonyl-[acyl-carrier protein] <=> 3-Oxoacyl-[acyl-carrier protein] + CO2 + Acyl-carrier protein (R02768, EC 2.3.1.41). Catalysed by 3-oxoacyl-[acyl-carrier-protein] synthase I: X781_5730.
3-Oxoacyl-[acyl-carrier protein] <=> (3R)-3-Hydroxyacyl-[acyl-carrier protein]. (3R)-3-Hydroxyacyl-[acyl-carrier protein] + NADP+ <=> 3-Oxoacyl-[acyl-carrier protein] + NADPH + H+ (R02767, EC 1.1.1.100). Catalysed by 3-oxoacyl-[acyl-carrier protein] reductase: X781_21070.
(3R)-3-Hydroxyacyl-[acyl-carrier protein] <=> trans-2,3-Dehydroacyl-[acyl-carrier protein]. (3R)-3-Hydroxyacyl-[acyl-carrier protein] <=> trans-2,3-Dehydroacyl-[acyl-carrier protein] + H2O (R10208, EC 4.2.1.59). Catalysed by 3-hydroxyacyl-[acyl-carrier protein] dehydratase / trans-2-decenoyl-[acyl-carrier protein] isomerase: X781_21660; 3-hydroxyacyl-[acyl-carrier-protein] dehydratase: X781_14270.
trans-2,3-Dehydroacyl-[acyl-carrier protein] <=> Acyl-[acyl-carrier protein]. Acyl-[acyl-carrier protein] + NAD+ <=> trans-2,3-Dehydroacyl-[acyl-carrier protein] + NADH + H+ (R01403, EC 1.3.1.9). Catalysed by enoyl-[acyl-carrier protein] reductase I: X781_11320.
trans-2,3-Dehydroacyl-[acyl-carrier protein] <=> Acyl-[acyl-carrier protein]. Acyl-[acyl-carrier protein] + NADP+ <=> trans-2,3-Dehydroacyl-[acyl-carrier protein] + NADPH + H+ (R01404, EC 1.3.1.10). Catalysed by enoyl-[acyl-carrier protein] reductase I: X781_11320.
Hexadecanoyl-[acp] + Malonyl-[acyl-carrier protein] => 3-Oxostearoyl-[acp]. Hexadecanoyl-[acp] + Malonyl-[acyl-carrier protein] <=> 3-Oxostearoyl-[acp] + Acyl-carrier protein + CO2 (R07762, EC 2.3.1.41). Catalysed by 3-oxoacyl-[acyl-carrier-protein] synthase I: X781_5730.
3-Oxostearoyl-[acp] <=> (3R)-3-Hydroxyoctadecanoyl-[acyl-carrier protein]. 3-Oxostearoyl-[acp] + NADPH + H+ <=> (3R)-3-Hydroxyoctadecanoyl-[acyl-carrier protein] + NADP+ (R07763, EC 1.1.1.100). Catalysed by 3-oxoacyl-[acyl-carrier protein] reductase: X781_21070.
(3R)-3-Hydroxyoctadecanoyl-[acyl-carrier protein] <=> (2E)-Octadecenoyl-[acp]. (3R)-3-Hydroxyoctadecanoyl-[acyl-carrier protein] <=> (2E)-Octadecenoyl-[acp] + H2O (R07764, EC 2.3.1.-, 4.2.1.-). Catalysed by 3-hydroxyacyl-[acyl-carrier-protein] dehydratase: X781_14270.
(2E)-Octadecenoyl-[acp] <=> Octadecanoyl-[acyl-carrier protein]. (2E)-Octadecenoyl-[acp] + NADH + H+ <=> Octadecanoyl-[acyl-carrier protein] + NAD+ (R07765, EC 1.3.1.9). Catalysed by enoyl-[acyl-carrier protein] reductase I: X781_11320.
trans-Dec-2-enoyl-[acp] <=> cis-Dec-3-enoyl-[acp] (R07639, EC 5.3.3.14). Catalysed by 3-hydroxyacyl-[acyl-carrier protein] dehydratase / trans-2-decenoyl-[acyl-carrier protein] isomerase: X781_21660.
Long-chain fatty acid => Long-chain acyl-CoA. ATP + Long-chain fatty acid + CoA <=> AMP + Diphosphate + Long-chain acyl-CoA (R00390, EC 6.2.1.3). Catalysed by long-chain-fatty-acid---CoA ligase: X781_15070, X781_5780.

Other genes on the map:
X781_3280: Acyl carrier protein [K02078]

Modules complete in this genome:
beta-Oxidation, acyl-CoA synthesis (M00086)
Fatty acid biosynthesis, initiation (M00082)
Fatty acid biosynthesis, elongation (M00083)
